Pathway: Tyrosine metabolism - Leuconostoc sp. C2
KEGG pathway lec00350
Organism: Leuconostoc sp. C2 (Prokaryotes > Bacteria > Bacilli > Leuconostoc)
Projected from a reference pathway through KEGG orthologs, so not all of it need apply to this organism.
Class: Metabolism > Amino acid metabolism

Reactions:
  L-Tyrosine <=> 3-(4-Hydroxyphenyl)pyruvate. L-Tyrosine + 2-Oxoglutarate <=> 3-(4-Hydroxyphenyl)pyruvate + L-Glutamate (R00734, EC 2.6.1.9). Catalysed by histidinol-phosphate aminotransferase: LGMK_03930.
  Succinate semialdehyde => Succinate. Succinate semialdehyde + NAD+ + H2O <=> Succinate + NADH + H+ (R00713, EC 1.2.1.16). Catalysed by succinate-semialdehyde dehydrogenase / glutarate-semialdehyde dehydrogenase: LGMK_04125.
  Succinate semialdehyde => Succinate. Succinate semialdehyde + NADP+ + H2O <=> Succinate + NADPH + H+ (R00714, EC 1.2.1.16, 1.2.1.79). Catalysed by succinate-semialdehyde dehydrogenase / glutarate-semialdehyde dehydrogenase: LGMK_04125.
  3,4-Dihydroxyphenylethyleneglycol <=> 3,4-Dihydroxymandelaldehyde. 3,4-Dihydroxyphenylethyleneglycol + NAD+ <=> 3,4-Dihydroxymandelaldehyde + NADH + H+ (R04880, EC 1.1.1.1). Catalysed by acetaldehyde dehydrogenase / alcohol dehydrogenase: LGMK_08285; alcohol dehydrogenase, propanol-preferring: LGMK_08030.
